One subsystem of pAo_draft (panAsp-GEM), a genome-scale metabolic model of Aspergillus oryzae: 5 reactions and 6 genes.

1. L-2-aminoadipate:2-oxoglutarate aminotransferase, EC 2.6.1.39
   2-oxoglutarate + L-2-Aminoadipate ⇌ 2-oxoadipate + L-glutamate  (cytoplasm)
   Genes: cluster_9521
   Note: Added from OtherAsp via addRxnsAndMets()

2. glutarate-semialdehyde:NAD+ oxidoreductase, EC 1.2.1.20
   H2O + NAD(+) + 5-Oxopentanoate → hydrogen + NADH + Glutarate  (cytoplasm)
   Genes: cluster_11654
   Note: Added from OtherAsp via addRxnsAndMets()

3. OtherAsp_R03875, EC 2.1.1.354, 2.1.1.355, 2.1.1.59, 2.1.1.60
   S-adenosyl-L-methionine + Protein lysine ⇌ S-adenosyl-L-homocysteine + Protein N6-methyl-L-lysine  (cytoplasm)
   Genes: cluster_181 or cluster_3906 or cluster_5814 or cluster_6869
   Note: Added from OtherAsp via addRxnsAndMets()

4. S-adenosyl-L-methionine:cytochrome-c-L-lysine N6-methyltransferase, EC 2.1.1.354, 2.1.1.355, 2.1.1.59, 2.1.1.60
   S-adenosyl-L-methionine + Protein N6-methyl-L-lysine ⇌ S-adenosyl-L-homocysteine + Protein N6,N6-dimethyl-L-lysine  (cytoplasm)
   Genes: cluster_181 or cluster_3906 or cluster_5814 or cluster_6869
   Note: Added from OtherAsp via addRxnsAndMets()

5. S-adenosyl-L-methionine:cytochrome-c-L-lysine N6-methyltransferase, EC 2.1.1.354, 2.1.1.355, 2.1.1.59, 2.1.1.60
   S-adenosyl-L-methionine + Protein N6,N6-dimethyl-L-lysine ⇌ S-adenosyl-L-homocysteine + Protein N6,N6,N6-trimethyl-L-lysine  (cytoplasm)
   Genes: cluster_181 or cluster_3906 or cluster_5814 or cluster_6869
   Note: Added from OtherAsp via addRxnsAndMets()

Genes: cluster_9521, cluster_11654, cluster_181, cluster_3906, cluster_5814, cluster_6869

Subsystem: Lysine degradation